D-alanine biosynthesis in Xanthomonas oryzae pv. oryzae PXO99A

Class: Amino-acid biosynthesis. Proteins placed by automatic annotation (unreviewed entries).

Sub-pathway: D-alanine from L-alanine
Step 1 of 1: alanine racemase (EC 5.1.1.1). Genes: alr (PXO_03074, A0A0K0GQF0)
  L-alanine = D-alanine [RHEA:20249]
